Dimethylallyl diphosphate biosynthesis in Candidatus Aquarickettsia rohweri

Class: Isoprenoid biosynthesis. Proteins placed by automatic annotation (unreviewed entries).

Sub-pathway: dimethylallyl diphosphate from (2E)-4-hydroxy-3-methylbutenyl diphosphate
Step 1 of 1: 4-hydroxy-3-methylbut-2-enyl diphosphate reductase (EC 1.17.7.4). Genes: ispH (EIC27_05985, A0A3R9ZIM4)
  dimethylallyl diphosphate + 2 oxidized [2Fe-2S]-[ferredoxin] + H2O = (2E)-4-hydroxy-3-methylbut-2-enyl diphosphate + 2 reduced [2Fe-2S]-[ferredoxin] + 2 H(+) [RHEA:24825]
  isopentenyl diphosphate + 2 oxidized [2Fe-2S]-[ferredoxin] + H2O = (2E)-4-hydroxy-3-methylbut-2-enyl diphosphate + 2 reduced [2Fe-2S]-[ferredoxin] + 2 H(+) [RHEA:24488]
